Isopentenyl diphosphate biosynthesis via DXP pathway in Anaerosporomusa subterranea

Class: Isoprenoid biosynthesis. Proteins placed by automatic annotation (unreviewed entries).

Sub-pathway: isopentenyl diphosphate from 1-deoxy-D-xylulose 5-phosphate
Step 1 of 6: 1-deoxy-D-xylulose-5-phosphate reductoisomerase (EC 1.1.1.267). Genes: dxr (AXX12_03765, A0A154BTW2)
  2-C-methyl-D-erythritol 4-phosphate + NADP(+) = 1-deoxy-D-xylulose 5-phosphate + NADPH + H(+) [RHEA:13717]
Step 2 of 6: 2-C-methyl-D-erythritol 4-phosphate cytidylyltransferase (EC 2.7.7.60). Genes: ispD (AXX12_16730, A0A154BVF3)
  2-C-methyl-D-erythritol 4-phosphate + CTP + H(+) = 4-CDP-2-C-methyl-D-erythritol + diphosphate [RHEA:13429]
Step 3 of 6: 4-(cytidine 5'-diphospho)-2-C-methyl-D-erythritol kinase (EC 2.7.1.148). Genes: ispE (AXX12_07675, A0A154BQU3)
  4-CDP-2-C-methyl-D-erythritol + ATP = 4-CDP-2-C-methyl-D-erythritol 2-phosphate + ADP + H(+) [RHEA:18437]
Step 4 of 6: 2-C-methyl-D-erythritol 2,4-cyclodiphosphate synthase (EC 4.6.1.12). Genes: ispF (AXX12_16725, A0A154BWR0)
  4-CDP-2-C-methyl-D-erythritol 2-phosphate = 2-C-methyl-D-erythritol 2,4-cyclic diphosphate + CMP [RHEA:23864]
Step 5 of 6: (E)-4-hydroxy-3-methylbut-2-enyl-diphosphate synthase (flavodoxin) (EC 1.17.7.3). Genes: ispG (AXX12_03755, A0A154BUS4)
  (2E)-4-hydroxy-3-methylbut-2-enyl diphosphate + oxidized [flavodoxin] + H2O + 2 H(+) = 2-C-methyl-D-erythritol 2,4-cyclic diphosphate + reduced [flavodoxin] [RHEA:43604]
Step 6 of 6: 4-hydroxy-3-methylbut-2-enyl diphosphate reductase (EC 1.17.7.4). Genes: ispH (AXX12_04995, A0A154BVF4)
  isopentenyl diphosphate + 2 oxidized [2Fe-2S]-[ferredoxin] + H2O = (2E)-4-hydroxy-3-methylbut-2-enyl diphosphate + 2 reduced [2Fe-2S]-[ferredoxin] + 2 H(+) [RHEA:24488]
  dimethylallyl diphosphate + 2 oxidized [2Fe-2S]-[ferredoxin] + H2O = (2E)-4-hydroxy-3-methylbut-2-enyl diphosphate + 2 reduced [2Fe-2S]-[ferredoxin] + 2 H(+) [RHEA:24825]
